# Lipid metabolism > glycerolipid biosynthesis > phosphatidylethanolamine > extramitochondrial phosphatidylserine decarboxylation pathway > phosphatidylserine decarboxylase

Organism: Punica granatum
Source: MapMan bin assignment (PLAZA 5.0)

Genes assigned to this bin (1):
- PGR042G1212

Identifier: 5.2.4.2.1
Parent bin: Lipid metabolism > glycerolipid biosynthesis > phosphatidylethanolamine > extramitochondrial phosphatidylserine decarboxylation pathway
